Organism: Larkinella rosea. Proteins placed by automatic annotation (unreviewed entries).

Sub-pathway: L-threonine from L-aspartate
Step 1 of 5: aspartate kinase (EC 2.7.2.4). Genes: EHT25_09305 (A0A3P1BRJ7), EHT25_09390 (A0A3P1BRP5)
  L-aspartate + ATP = 4-phospho-L-aspartate + ADP [RHEA:23776]
Step 1 of 5: aspartate kinase (EC 2.7.2.4); homoserine dehydrogenase (EC 1.1.1.3). Genes: EHT25_19395 (A0A3P1BNK1)
  L-aspartate + ATP = 4-phospho-L-aspartate + ADP [RHEA:23776]
  L-homoserine + NAD(+) = L-aspartate 4-semialdehyde + NADH + H(+) [RHEA:15757]
  L-homoserine + NADP(+) = L-aspartate 4-semialdehyde + NADPH + H(+) [RHEA:15761]
Step 2 of 5: aspartate-semialdehyde dehydrogenase (EC 1.2.1.11). Genes: asd (EHT25_26685, A0A3P1BBV1)
  L-aspartate 4-semialdehyde + phosphate + NADP(+) = 4-phospho-L-aspartate + NADPH + H(+) [RHEA:24284]
Step 4 of 5: homoserine kinase (EC 2.7.1.39). Genes: thrB (EHT25_19390, A0A3P1BPV7)
  L-homoserine + ATP = O-phospho-L-homoserine + ADP + H(+) [RHEA:13985]
Step 5 of 5: threonine synthase (EC 4.2.3.1). Genes: EHT25_32310 (A0A3P1B9E6), EHT25_08890 (A0A3P1BRE8)
  O-phospho-L-homoserine + H2O = L-threonine + phosphate [RHEA:10840]

Pathway: L-threonine biosynthesis (amino-acid biosynthesis) in Larkinella rosea.
